A KEGG organism pathway
Organism: Metamycoplasma orale (Prokaryotes > Bacteria > Mycoplasmatota > Metamycoplasma)
Projected from a reference pathway through KEGG orthologs, so not all of it need apply to this organism.
Only part of this genome's gene assignments is listed here.

Genes
eno_1 (NCTC10112_00307): enolase 1/2/3 [K01689; EC 4.2.1.11]
dnaK (NCTC10112_00337): molecular chaperone DnaK [K04043]
vacB (NCTC10112_00054): ribonuclease R [K12573; EC 3.1.13.1]

The pathway described above: RNA degradation - Metamycoplasma orale
KEGG pathway mob03018
Class: Genetic Information Processing > Folding, sorting and degradation

The correct processing, quality control and turnover of cellular RNA molecules are critical to many aspects in the expression of genetic information. In eukaryotes, two major pathways of mRNA decay exist and both pathways are initiated by poly(A) shortening of the mRNA. In the 5' to 3' pathway, this is followed by decapping which then permits the 5' to 3' exonucleolytic degradation of transcripts. In the 3' to 5' pathway, the exosome, a large multisubunit complex, plays a key role. The exosome exists in archaeal cells, too. In bacteria, endoribonuclease E, a key enzyme involved in RNA decay and processing, organizes a protein complex called degradosome. RNase E or R interacts with the phosphate-dependent exoribonuclease polynucleotide phosphorylase, DEAD-box helicases, and additional factors in the RNA-degrading complex.
